MapMan bin: Chromatin organisation > DNA methylation > RNA-directed DNA methylation (RdDM) pathway > endoribonuclease (DCL3)
Species: Triticum turgidum
Database: MapMan bin assignment (PLAZA 5.0)
Identifier: 12.5.1.8
Parent bin: Chromatin organisation > DNA methylation > RNA-directed DNA methylation (RdDM) pathway

Genes assigned to this bin (4):
TRITD1Av1G103650, TRITD1Bv1G104440, TRITD3Av1G238910, TRITD3Bv1G228800
